Protein homeostasis > ubiquitin-proteasome system > ubiquitin-fold protein conjugation > ubiquitin conjugation (ubiquitylation) > ubiquitin-ligase E3 activities > RING-domain E3 ligase activities > RING-H2-class ligase activities > ubiquitin protein ligase (BRIZ)
Avicennia marina, MapMan bin assignment (PLAZA 5.0)

Identifier: 19.2.2.1.4.3.3.4
Parent bin: Protein homeostasis > ubiquitin-proteasome system > ubiquitin-fold protein conjugation > ubiquitin conjugation (ubiquitylation) > ubiquitin-ligase E3 activities > RING-domain E3 ligase activities > RING-H2-class ligase activities

Genes assigned to this bin (2):
- MSTRG.4695
- MSTRG.5275
